Pathway: Valine, leucine and isoleucine degradation - Salinicoccus sp. HZC-1
KEGG pathway sahz00280
Organism: Salinicoccus sp. HZC-1 (Prokaryotes > Bacteria > Bacilli > Salinicoccus)
Projected from a reference pathway through KEGG orthologs, so not all of it need apply to this organism.
Only part of this genome's gene assignments is listed here.
Class: Metabolism > Amino acid metabolism

## Reactions
- Enzyme N6-(dihydrolipoyl)lysine => Enzyme N6-(lipoyl)lysine. Enzyme N6-(dihydrolipoyl)lysine + NAD+ <=> Enzyme N6-(lipoyl)lysine + NADH + H+ (R07618, EC 1.8.1.4). Catalysed by dihydrolipoyl dehydrogenase: lpdA (ACKRAT_04740), lpdA (ACKRAT_06880).
